Phenylalanine metabolism in unclassified Sutterella (metagenomic species pangenome msp_1419)
Subsystem of Gut microbiome atlas model msp_1419, a genome-scale metabolic model of unclassified Sutterella (metagenomic species pangenome msp_1419). It holds 4 reactions.
The model file names no subsystems; reactions are grouped by the subsystem or pathway that their identifiers have in BiGG, VMH, KEGG or MetaCyc, so a group may be only a fragment of its pathway.

1. L-Phenylalanine:2-oxoglutarate aminotransferase (rxn00493), EC 2.6.1.1, 2.6.1.1, 2.6.1.9, 2.6.1.5, 2.6.1.57, 2.6.1.58, 2.6.1.9
   2-Oxoglutarate + L-Phenylalanine <=> L-Glutamate + Phenylpyruvate  (cytosol)

2. 2-hydroxy-6-ketonona-2,4-dienedioic acid hydrolase (rxn01895), EC 3.7.1.-
   H2O + 2-Hydroxy-6-oxonona-2,4-diene-1,9-dioate => Succinate + H+ + Oxopent-4-enoate  (cytosol)

3. 2-hydroxy-6-ketononotrienedioate hydrolase (rxn04604), EC 3.7.1.-
   H2O + 2-Hydroxy-6-ketononatrienedioate => H+ + Fumarate + Oxopent-4-enoate  (cytosol)

4. (3S)-3-hydroxyacyl-CoA hydro-lyase (rxn04751), EC 4.2.1.17
   H2O + 5-Carboxy-2-pentenoyl-CoA => (3S)-3-Hydroxyadipyl-CoA  (cytosol)